Xylan degradation in Micromonospora arida

Class: Glycan degradation. Proteins placed by automatic annotation (unreviewed entries).

Other members. Genes: DLJ58_20650 (A0A3N9X4E4)
